Target: Ensa
Organism: Mus musculus (translated from human by orthology)
Evidence: text mining, prediction, high-throughput screens or automatic expansion of pathway diagrams; not curated as such by hand
Identifier: P60840
Protein name: Alpha-endosulfine

Text-mined or predicted regulation:
Phosphorylation at Ser67 by Arpp19 [REACH; PMID 32085646]
Phosphorylation at Ser109 by Arpp19 [REACH; PMID 32085646]